Menaquinone biosynthesis in Massilia glaciei

Class: Quinol/quinone metabolism. Proteins placed by automatic annotation (unreviewed entries).

Sub-pathway: menaquinol from 1,4-dihydroxy-2-naphthoate
Step 2 of 2: demethylmenaquinone methyltransferase (EC 2.1.1.163); 2-methoxy-6-polyprenyl-1,4-benzoquinol methylase (EC 2.1.1.201). Genes: ubiE (C7C56_005445, A0A2U2I4P2)
  a 2-demethylmenaquinol + S-adenosyl-L-methionine = a menaquinol + S-adenosyl-L-homocysteine + H(+) [RHEA:42640]
  a 2-methoxy-6-(all-trans-polyprenyl)benzene-1,4-diol + S-adenosyl-L-methionine = a 5-methoxy-2-methyl-3-(all-trans-polyprenyl)benzene-1,4-diol + S-adenosyl-L-homocysteine + H(+) [RHEA:28286]
